# Apelin signaling pathway - Microtus oregoni (creeping vole)
KEGG pathway morg04371
Organism: Microtus oregoni (creeping vole) (Eukaryotes > Animals > Mammals > Rodents)
Genes are placed on KEGG's reference pathway by orthology. The organism may not use every step.
Class: Environmental Information Processing > Signal transduction

Apelin is an endogenous peptide capable of binding the apelin receptor (APJ), which was originally described as an orphan G-protein-coupled receptor. Apelin and APJ are widely expressed in various tissues and organ systems. They are implicated in different key physiological processes such as angiogenesis, cardiovascular functions, cell proliferation and energy metabolism regulation. On the other hand, this ligand receptor couple is also involved in several pathologies including diabetes, obesity, cardiovascular disease and cancer.

[Interactions and regulation (reference wiring, genes placed by orthology)]
The complex of Notch3 + Jag1 induces expression of Ccnd1/121457865 [CCND1].
Apela group (Apela, 121444823 [APLN], 121444891 [APLN], 121452735 [APELA], 121458474 [APELA]) activates 121439121 [APLNR]/121439309 [APLNR].
Apela group represses expression of Tgfbr1 and Serpine1.
121439121 [APLNR]/121439309 [APLNR] binds Gnai3 group (Gnai3, Gnai2, Gnb2, Gnb3, Gnb4, Gnb5, Gng2, Gng3, Gng4, Gng5, Gng7, Gng8, Gng10, Gng11, Gng12, Gng14, Gng13, Gngt1, Gngt2, 121434752 [GNAI], 121437910 [GNAI], 121458947 [GNAI], 121441334 [GNB1], 121443529 [GNB1], 121448045 [GNB1], 121432656 [GNG4], 121452966 [GNG5], 121447476 [GNG11], 121462469 [GNG13]), Gnaq group (Gnaq, Gnb2, Gnb3, Gnb4, Gnb5, Gng2, Gng3, Gng4, Gng5, Gng7, Gng8, Gng10, Gng11, Gng12, Gng14, Gng13, Gngt1, Gngt2, 121441334 [GNB1], 121443529 [GNB1], 121448045 [GNB1], 121432656 [GNG4], 121452966 [GNG5], 121447476 [GNG11], 121462469 [GNG13]) and Gna13 group (Gna13, Gnb2, Gnb3, Gnb4, Gnb5, Gng2, Gng3, Gng4, Gng5, Gng7, Gng8, Gng10, Gng11, Gng12, Gng14, Gng13, Gngt1, Gngt2, 121441334 [GNB1], 121443529 [GNB1], 121448045 [GNB1], 121432656 [GNG4], 121452966 [GNG5], 121447476 [GNG11], 121462469 [GNG13]).
121439121 [APLNR]/121439309 [APLNR] indirectly induces expression of Pik3c3/Pik3r4/121441902 [PIK3C3].
Gnai3 group activates Pik3cg/Pik3r5/Pik3r6 and Prkce.
Gnai3 group inhibits Adcy1 group (Adcy1, Adcy2, Adcy4, Adcy5, Adcy6, Adcy7, Adcy8, Adcy9, Adcy10, 121439713 [ADCY3], 121439725 [ADCY3]).
Prkce activates Hras group (Hras, Kras, Nras, Rras, Rras2, Mras), Slc9a1 and Mylk4 group (Mylk4, Mylk3, Mylk2, Mylk).
Mylk4 group activates Myl2/Myl3/Myl4 by phosphorylation.
Hras group activates Raf1.
Raf1 activates Map2k1/Map2k2 by phosphorylation.
Map2k1/Map2k2 activates Mapk3/Mapk1 by phosphorylation.
Mapk3/Mapk1 activates Rps6kb2/Rps6kb1 by phosphorylation.
Mapk3/Mapk1 activates Slc9a1.
Rps6kb2/Rps6kb1 activates Rps6 group (Rps6, 121440057 [RP-S6e], 121441148 [RP-S6e], 121452391 [RP-S6e], 121454447 [RP-S6e], 121455927 [RP-S6e], 121455946 [RP-S6e]).
Adcy1 group activates 3',5'-Cyclic AMP.
3',5'-Cyclic AMP activates Prkacb/Prkaca.
Prkacb/Prkaca activates Lipe by phosphorylation.
Pik3cg/Pik3r5/Pik3r6 acts indirectly on Akt1/Akt3/Akt2 (phosphorylation).
Akt1/Akt3/Akt2 activates Nos1/Nos2/Nos3, Mapk3/Mapk1 and Pde3b by phosphorylation.
Akt1/Akt3/Akt2 indirectly activates Mtor/121448014 [MTOR].
Nos1/Nos2/Nos3 activates Nitric oxide.
Mtor/121448014 [MTOR] activates Rps6kb2/Rps6kb1 by phosphorylation.
Mapk3/Mapk1 activates Rps6kb2/Rps6kb1.
Mapk3/Mapk1 induces expression of 121443037 [EGR1]/121453637 [EGR1] and Jag1.
Jag1 binds Notch3.
121443037 [EGR1]/121453637 [EGR1] induces expression of Spp1.
Pde3b inhibits 3',5'-Cyclic AMP.
Gnaq group activates Prkaa1 group (Prkaa1, Prkaa2, Prkab2, Prkab1, Prkag2, Prkag1, Prkag3), Hras group and Plcb3 group (Plcb3, Plcb1, Plcb4, Plcb2).
Plcb3 group activates D-myo-Inositol 1,4,5-trisphosphate and Diacylglycerol.
Diacylglycerol activates Prkce.
D-myo-Inositol 1,4,5-trisphosphate activates Itpr1/Itpr2/Itpr3 and Ryr1/Ryr2/Ryr3.
Ryr1/Ryr2/Ryr3 activates Calcium cation.
Calcium cation activates Calml5 group (Calml5, Calm2, Calm1, Calm3, Calml4, 121432747 [CALM], 121462368 [CALM]).
Calml5 group activates Mylk4 group and Nos1/Nos2/Nos3.
Prkaa1 group induces expression of Plin1.
Prkaa1 group indirectly induces expression of Ppargc1a and Klf2.
Prkaa1 group indirectly represses expression of Sphk1/Sphk2.
Ppargc1a induces expression of Ucp1, Nrf1 and Tfam.
Klf2 induces expression of Nos1/Nos2/Nos3.
Sphk1/Sphk2 activates Sphingosine 1-phosphate.
Pik3c3/Pik3r4/121441902 [PIK3C3] binds Becn1.
Becn1 activates Map1lc3b/Map1lc3a.
Gna13 group indirectly activates Camk4/121453240 [CAMK4].
Camk4/121453240 [CAMK4] inhibits Hdac5/Hdac4/121433402 [HDAC4_5] by phosphorylation.
Hdac5/Hdac4/121433402 [HDAC4_5] represses expression of Mef2a group (Mef2a, Mef2c, Mef2d, 121463032 [MEF2B]).
Mef2a group induces expression of Klf2.
Tgfbr1 activates Smad2/Smad3.
Smad2/Smad3 binds Smad4.
Serpine1 inhibits Plat.
Plat inhibits Fibrin.
The complex of Smad4 + Smad2/Smad3 induces expression of Sphk1/Sphk2, Acta2 and Ccn2.
The complex of Smad4 + Smad2/Smad3 represses expression of Cdh1.
Agtr1/121433907 [AGTR1] activates Serpine1.

[Genes]
Notch3 (121432424): neurogenic locus notch homolog protein 3 [K20995]
Calml5 (121432548): calmodulin-like protein 5 isoform X1 [K02183]
Ryr2 (121432610): ryanodine receptor 2 isoform X1 [K04962]
121432656: guanine nucleotide-binding protein G(I)/G(S)/G(O) subunit gamma-4 [K04541]
121432747: calmodulin-like protein 3 [K02183]
Gng4 (121432753): guanine nucleotide-binding protein G(I)/G(S)/G(O) subunit gamma-4 [K04541]
Prkce (121432846): protein kinase C epsilon type isoform X1 [K18050; EC 2.7.11.13]
Slc8a1 (121432854): sodium/calcium exchanger 1 isoform X1 [K05849]
Calm2 (121432887): calmodulin-2 [K02183]
Prkaa1 (121432949): 5'-AMP-activated protein kinase catalytic subunit alpha-1 isoform X1 [K07198; EC 2.7.11.31]
121433402: histone deacetylase 4/5 [K11406; EC 3.5.1.98]
Adcy2 (121433645): adenylate cyclase type 2 [K08042; EC 4.6.1.1]
Itpr2 (121433763): inositol 1,4,5-trisphosphate receptor type 2 [K04959]
121433907: type-1A angiotensin II receptor [K04166]
Mylk4 (121433988): myosin light chain kinase family member 4 isoform X1 [K00907; EC 2.7.11.18]
Gng12 (121434081): guanine nucleotide-binding protein G(I)/G(S)/G(O) subunit gamma-12 [K04347]
Akt1 (121434429): RAC-alpha serine/threonine-protein kinase [K04456; EC 2.7.11.1]
Calm1 (121434435): calmodulin-1 [K02183]
121434752: guanine nucleotide-binding protein G(i) subunit alpha-1 [K04630]
Adcy4 (121434995): adenylate cyclase type 4 [K08044; EC 4.6.1.1]
Itpr3 (121435401): inositol 1,4,5-trisphosphate receptor type 3 isoform X1 [K04960]
Akt3 (121435875): RAC-gamma serine/threonine-protein kinase isoform X1 [K04456; EC 2.7.11.1]
Hdac5 (121435990): histone deacetylase 5 isoform X1 [K11406; EC 3.5.1.98]
Gna13 (121436098): guanine nucleotide-binding protein subunit alpha-13 [K04639]
Sphk1 (121436240): sphingosine kinase 1 isoform X1 [K04718; EC 2.7.1.91]
Myl4 (121436246): myosin light chain 4 [K12750]
Gnb3 (121437224): guanine nucleotide-binding protein G(I)/G(S)/G(T) subunit beta-3 [K07825]
121437910: guanine nucleotide-binding protein G(i) subunit alpha-3 [K04630]
Nras (121437938): GTPase NRas [K07828]
Prkab2 (121438000): 5'-AMP-activated protein kinase subunit beta-2 [K07199]
Gng2 (121438645): guanine nucleotide-binding protein G(I)/G(S)/G(O) subunit gamma-2 [K07826]
Smad4 (121438756): mothers against decapentaplegic homolog 4 isoform X1 [K04501]
Smad2 (121438761): mothers against decapentaplegic homolog 2 isoform X1 [K04500]
121439121: apelin receptor [K04174]
121439309: apelin receptor [K04174]
121439713: adenylate cyclase 3 [K08043; EC 4.6.1.1]
121439725: adenylate cyclase 3 [K08043; EC 4.6.1.1]
Prkag2 (121439948): 5'-AMP-activated protein kinase subunit gamma-2 isoform X1 [K07200]
Nos3 (121439958): nitric oxide synthase, endothelial [K13242; EC 1.14.13.39]
121440057: small subunit ribosomal protein S6e [K02991]
Itpr1 (121440758): inositol 1,4,5-trisphosphate receptor type 1 isoform X1 [K04958]
Spp1 (121440975): osteopontin [K06250]
121441148: small subunit ribosomal protein S6e [K02991]
121441334: guanine nucleotide-binding protein G(I)/G(S)/G(T) subunit beta-1-like [K04536]
Prkag1 (121441426): 5'-AMP-activated protein kinase subunit gamma-1 [K07200]
Adcy6 (121441427): adenylate cyclase type 6 isoform X1 [K08046; EC 4.6.1.1]
Mtor (121441746): serine/threonine-protein kinase mTOR [K07203; EC 2.7.11.1]
121441902: phosphatidylinositol 3-kinase catalytic subunit type 3 [K00914; EC 2.7.1.137]
Ppargc1a (121442270): peroxisome proliferator-activated receptor gamma coactivator 1-alpha isoform X1 [K07202]
Becn1 (121442443): beclin-1 isoform X1 [K08334]
121443037: early growth response protein 1-like [K09203]
Raf1 (121443425): RAF proto-oncogene serine/threonine-protein kinase isoform X1 [K04366; EC 2.7.11.1]
121443529: guanine nucleotide-binding protein G(I)/G(S)/G(T) subunit beta-1 [K04536]
121444823: apelin [K05225]
121444891: apelin [K05225]
Camk4 (121445161): calcium/calmodulin-dependent protein kinase type IV [K05869; EC 2.7.11.17]
Gnb2 (121445292): guanine nucleotide-binding protein G(I)/G(S)/G(T) subunit beta-2 [K04537]
Nos1 (121445990): nitric oxide synthase, brain isoform X1 [K13240; EC 1.14.13.39]
Myl2 (121446255): myosin regulatory light chain 2, ventricular/cardiac muscle isoform [K10351]
Serpine1 (121446504): plasminogen activator inhibitor 1 [K03982]
Prkab1 (121446539): 5'-AMP-activated protein kinase subunit beta-1 [K07199]
Gnai3 (121446778): guanine nucleotide-binding protein G(i) subunit alpha-3 [K04630]
Hdac4 (121446843): histone deacetylase 4 isoform X1 [K11406; EC 3.5.1.98]
Adcy7 (121446853): adenylate cyclase type 7 [K08047; EC 4.6.1.1]
Cdh1 (121447012): cadherin-1 [K05689]
Mylk3 (121447126): myosin light chain kinase 3 isoform X1 [K00907; EC 2.7.11.18]
Gng14 (121447130): putative guanine nucleotide-binding protein G(I)/G(S)/G(O) subunit gamma-14 [K04347]
Map1lc3b (121447271): microtubule-associated proteins 1A/1B light chain 3B [K10435]
Prkag3 (121447397): 5'-AMP-activated protein kinase subunit gamma-3 [K07200]
121447476: guanine nucleotide-binding protein G(I)/G(S)/G(O) subunit gamma-11 [K04546]
Gng5 (121447724): guanine nucleotide-binding protein G(I)/G(S)/G(O) subunit gamma-5 [K04542]
Prkaa2 (121447974): 5'-AMP-activated protein kinase catalytic subunit alpha-2 isoform X1 [K07198; EC 2.7.11.31]
121448014: serine/threonine-protein kinase mTOR [K07203; EC 2.7.11.1]
121448045: guanine nucleotide-binding protein G(I)/G(S)/G(T) subunit beta-1 [K04536]
Slc9a1 (121448105): sodium/hydrogen exchanger 1 [K05742]
Rps6 (121448763): 40S ribosomal protein S6 [K02991]
Ryr1 (121449089): ryanodine receptor 1 isoform X1 [K04961]
Slc8a2 (121449173): sodium/calcium exchanger 2 [K05849]
Calm3 (121449209): calmodulin-3 [K02183]
Akt2 (121449224): RAC-beta serine/threonine-protein kinase isoform X1 [K04456; EC 2.7.11.1]
Ccn2 (121450066): CCN family member 2 [K06827]
Lipe (121450098): hormone-sensitive lipase isoform X1 [K07188; EC 3.1.1.79]
Gng8 (121450195): guanine nucleotide-binding protein G(I)/G(S)/G(O) subunit gamma-8 [K04544]
Mef2d (121450642): myocyte-specific enhancer factor 2D isoform X1 [K09262]
Tfam (121450901): transcription factor A, mitochondrial [K11830]
Prkacb (121451033): cAMP-dependent protein kinase catalytic subunit beta isoform X1 [K04345; EC 2.7.11.11]
Mef2a (121451443): myocyte-specific enhancer factor 2A isoform X1 [K09260]
Gng10 (121451544): guanine nucleotide-binding protein G(I)/G(S)/G(O) subunit gamma-10 [K04545]
Slc8a3 (121452329): sodium/calcium exchanger 3 isoform X1 [K05849]
Pik3cg (121452362): phosphatidylinositol 4,5-bisphosphate 3-kinase catalytic subunit gamma isoform [K21289; EC 2.7.1.153]
121452391: small subunit ribosomal protein S6e [K02991]
121452735: apelin receptor early endogenous ligand [K25355]
Gnb4 (121452935): guanine nucleotide-binding protein subunit beta-4 isoform X1 [K04538]
Agtr1 (121452947): type-1 angiotensin II receptor [K04166]
121452966: guanine nucleotide-binding protein G(I)/G(S)/G(O) subunit gamma-5 [K04542]
121453240: calcium/calmodulin-dependent protein kinase IV [K05869; EC 2.7.11.17]
Pik3c3 (121453313): phosphatidylinositol 3-kinase catalytic subunit type 3 [K00914; EC 2.7.1.137]
Plin1 (121453362): perilipin-1 [K08768]
121453637: early growth response protein 1 [K09203]
Acta2 (121453934): actin, aortic smooth muscle [K12313]
Rps6kb2 (121454174): ribosomal protein S6 kinase beta-2 isoform X1 [K04688; EC 2.7.11.1]
Gng3 (121454312): guanine nucleotide-binding protein G(I)/G(S)/G(O) subunit gamma-3 [K04540]
121454447: small subunit ribosomal protein S6e [K02991]
Ccnd1 (121454505): G1/S-specific cyclin-D1 [K04503]
Plcb3 (121454560): 1-phosphatidylinositol 4,5-bisphosphate phosphodiesterase beta-3 [K05858; EC 3.1.4.11]
Gnaq (121454687): guanine nucleotide-binding protein G(q) subunit alpha [K04634]
Adcy10 (121455092): adenylate cyclase type 10 isoform X1 [K11265; EC 4.6.1.1]
Prkaca (121455756): cAMP-dependent protein kinase catalytic subunit alpha [K04345; EC 2.7.11.11]
Mef2c (121455823): myocyte-specific enhancer factor 2C isoform X1 [K04454]
121455927: small subunit ribosomal protein S6e [K02991]
Ucp1 (121455936): mitochondrial brown fat uncoupling protein 1 [K08769]
121455946: small subunit ribosomal protein S6e [K02991]
Nos2 (121456433): nitric oxide synthase, inducible [K13241; EC 1.14.13.39]
Gngt2 (121456481): guanine nucleotide-binding protein G(I)/G(S)/G(O) subunit gamma-T2 [K04549]
Pik3r5 (121456538): phosphoinositide 3-kinase regulatory subunit 5 isoform X1 [K21290]
Pik3r6 (121456743): phosphoinositide 3-kinase regulatory subunit 6 isoform X1 [K21290]
Rras (121456962): ras-related protein R-Ras isoform X1 [K07829]
Sphk2 (121457079): sphingosine kinase 2 [K04718; EC 2.7.1.91]
Rps6kb1 (121457121): ribosomal protein S6 kinase beta-1 isoform X1 [K04688; EC 2.7.11.1]
Pde3b (121457850): cGMP-inhibited 3',5'-cyclic phosphodiesterase B [K13296; EC 3.1.4.17]
121457865: G1/S-specific cyclin-D1 [K04503]
Rras2 (121457996): ras-related protein R-Ras2 [K07830]
Hras (121458090): GTPase HRas [K02833]
Mapk3 (121458143): mitogen-activated protein kinase 3 [K04371; EC 2.7.11.24]
Tgfbr1 (121458328): TGF-beta receptor type-1 isoform X1 [K04674; EC 2.7.11.30]
121458474: apelin receptor early endogenous ligand [K25355]
121458947: guanine nucleotide-binding protein G(i) subunit alpha-1 [K04630]
Adcy1 (121459308): adenylate cyclase type 1 [K08041; EC 4.6.1.1]
Map2k2 (121459389): dual specificity mitogen-activated protein kinase kinase 2 [K04369; EC 2.7.12.2]
Gng7 (121459792): guanine nucleotide-binding protein G(I)/G(S)/G(O) subunit gamma-7 [K04543]
Plcb1 (121460033): 1-phosphatidylinositol 4,5-bisphosphate phosphodiesterase beta-1 isoform X1 [K05858; EC 3.1.4.11]
Map1lc3a (121460108): microtubule-associated proteins 1A/1B light chain 3A [K10435]
Mylk2 (121460317): myosin light chain kinase 2, skeletal/cardiac muscle [K00907; EC 2.7.11.18]
Jag1 (121460325): protein jagged-1 [K06052]
Plcb4 (121460541): 1-phosphatidylinositol 4,5-bisphosphate phosphodiesterase beta-4 isoform X1 [K05858; EC 3.1.4.11]
Adcy8 (121461516): adenylate cyclase type 8 isoform X1 [K08048; EC 4.6.1.1]
Adcy5 (121461694): adenylate cyclase type 5 [K08045; EC 4.6.1.1]
Mylk (121461750): myosin light chain kinase, smooth muscle isoform X1 [K00907; EC 2.7.11.18]
121462368: calmodulin-1 [K02183]
Plat (121462448): tissue-type plasminogen activator isoform X1 [K01343; EC 3.4.21.68]
121462469: guanine nucleotide-binding protein G(I)/G(S)/G(O) subunit gamma-13 [K04547]
Apela (121462524): apelin receptor early endogenous ligand [K25355]
Klf2 (121462787): Krueppel-like factor 2 isoform X1 [K17845]
121463032: myocyte-specific enhancer factor 2B isoform X1 [K09261]
Nrf1 (121463346): nuclear respiratory factor 1 isoform X1 [K11831]
Gng11 (121463435): guanine nucleotide-binding protein G(I)/G(S)/G(O) subunit gamma-11 [K04546]
Gngt1 (121463507): guanine nucleotide-binding protein G(T) subunit gamma-T1 [K04548]
Adcy9 (121463621): adenylate cyclase type 9 isoform X1 [K08049; EC 4.6.1.1]
Gng13 (121463952): guanine nucleotide-binding protein G(I)/G(S)/G(O) subunit gamma-13 [K04547]
Mras (121464286): ras-related protein M-Ras isoform X1 [K07831]
Gnai2 (121464390): guanine nucleotide-binding protein G(i) subunit alpha-2 [K04630]
Myl3 (121464393): myosin light chain 3 [K12749]
Pik3r4 (121464448): phosphoinositide 3-kinase regulatory subunit 4 [K08333; EC 2.7.11.1]
Mapk1 (121464725): mitogen-activated protein kinase 1 [K04371; EC 2.7.11.24]
Plcb2 (121465646): 1-phosphatidylinositol 4,5-bisphosphate phosphodiesterase beta-2 isoform X1 [K05858; EC 3.1.4.11]
Ryr3 (121465671): ryanodine receptor 3 [K04963]
Calml4 (121465992): calmodulin-like protein 4 isoform X1 [K02183]
Map2k1 (121466018): dual specificity mitogen-activated protein kinase kinase 1 [K04368; EC 2.7.12.2]
Smad3 (121466030): mothers against decapentaplegic homolog 3 isoform X1 [K23605]
Gnb5 (121466217): guanine nucleotide-binding protein subunit beta-5 [K04539]
Kras (121466497): GTPase KRas isoform X1 [K07827]

[Compounds on the reference map, across all species]
Calcium cation; H+; Diacylglycerol; Fibrin; Nitric oxide; 3',5'-Cyclic AMP; D-myo-Inositol 1,4,5-trisphosphate; Sodium cation; Sphingosine 1-phosphate

[Related pathways]
MAPK signaling pathway; Calcium signaling pathway; Autophagy - animal; mTOR signaling pathway; PI3K-Akt signaling pathway; AMPK signaling pathway; Vascular smooth muscle contraction; Tight junction; Regulation of lipolysis in adipocytes
